Dorso-ventral axis formation - Hermetia illucens (black soldier fly)
KEGG pathway his04320
Organism: Hermetia illucens (black soldier fly) (Eukaryotes > Animals > Insects > Diptera)
Genes are placed on KEGG's reference pathway by orthology. The organism may not use every step.
Class: Organismal Systems > Development and regeneration

Interactions and regulation (reference wiring, genes placed by orthology):
* Key: -> activation, -| inhibition, => induced expression, =| repressed expression, --- binding, -+- dissociation, ..> indirect effect, -/- lost interaction, ... state change.
* aos -| Egfr
* Egfr -> drk
* 119649073 [RHO] ..> Egfr
* Sos --- drk
* Ras85D --- drk
* Ras85D -> 119656159 [BRAF]
* 119656159 [BRAF] phosphorylates Dsor1
* Dsor1 phosphorylates 119651744 [ERK]
* 119651744 [ERK] -| aop

Genes:
* Egfr (119646962): epidermal growth factor receptor isoform X1 [K04361; EC 2.7.10.1]
* drk (119656261): growth factor receptor-bound protein 2 [K04364]
* Sos (119651115): protein son of sevenless [K03099]
* Ras85D (119658733): ras-like protein 1 [K07827]
* 119656159: raf homolog serine/threonine-protein kinase Raf isoform X1 [K04365; EC 2.7.11.1]
* Dsor1 (119654220): dual specificity mitogen-activated protein kinase kinase dSOR1 isoform X1 [K04368; EC 2.7.12.2]
* 119651744: mitogen-activated protein kinase ERK-A isoform X1 [K04371; EC 2.7.11.24]
* aop (119647972): ets DNA-binding protein pokkuri [K03211]
* 119649073: protein rhomboid-like [K23461; EC 3.4.21.105]
* br (119658257): broad-complex core protein isoform X1 [K02174]
* aos (119648214): protein giant-lens [K02104]
* N (119656529): neurogenic locus Notch protein [K02599]
* 119656952: beta-1,4-mannosyltransferase egh [K02359; EC 2.4.1.-]
* orb2 (119653268): cytoplasmic polyadenylation element-binding protein 2 isoform X1 [K02602]
* orb (119655036): LOW QUALITY PROTEIN: cytoplasmic polyadenylation element-binding protein 1 [K02602]
* piwi (119650215): protein piwi [K02156]
* aub (119652123): protein aubergine [K02156]
* 119660966: protein argonaute-3 [K02156]
* sqd (119656740): RNA-binding protein squid isoform X1 [K03102]
* 119647237: CUGBP Elav-like family member 2 isoform X1 [K02177]
* 119656080: CUGBP Elav-like family member 2 isoform X1 [K02177]
* spir (119647256): protein spire isoform X1 [K02098]
